# RNA biosynthesis > RNA polymerase II-dependent transcription > transcription initiation > TFIIh basal transcription factor complex > CAK kinase module > cyclin-dependent kinase component

Organism: Oryza brachyantha
Source: MapMan bin assignment (PLAZA 5.0)

Genes assigned to this bin (1):
- OB05G23190

Identifier: 15.3.3.5.2.2
Parent bin: RNA biosynthesis > RNA polymerase II-dependent transcription > transcription initiation > TFIIh basal transcription factor complex > CAK kinase module
